anthocyanidin modification (Arabidopsis)

Organism: Manihot esculenta
Source: CassavaCyc table of unknown date (computationally predicted pathway/genome database)

Steps:
1. cyanidin + UDP-α-D-glucose => cyanidin-3-O-β-D-glucoside + UDP + H+ (EC 2.4.1.115; RXN1F-775)
   enzyme: anthocyanidin 3-O-glucosyltransferase, encoded by Manes.S025000, Manes.18G029400, Manes.13G136600, Manes.13G051300, Manes.10G121800, Manes.10G097000, Manes.08G163200, Manes.07G018800, Manes.07G018700, Manes.07G018600, Manes.07G018500, Manes.07G018400, Manes.07G018200, Manes.06G030100, Manes.04G072200, Manes.03G024700
2. cyanidin-3-O-β-D-glucoside + UDP-α-D-xylose => cyanidin 3-O-β-D-sambubioside + UDP + H+ (EC 2.4.2.51; RXN-15326)
   enzyme: cyanidin 3-O-glucoside 2''-O-xylosyltransferase, encoded by Manes.03G104400, Manes.09G018900
3. cyanidin 3-O-β-D-sambubioside + (E)-4-coumaroyl-CoA + H+ => cyanidin 3-O-β-D-(p-coumaroyl)-sambubioside + coenzyme A (EC 2.3.1; RXN-15329)
   no enzyme is linked to this step in the database
4. cyanidin-3-O-β-D-glucoside + (E)-4-coumaroyl-CoA => cyanidin 3-O-β-D-p-coumaroylglucoside + coenzyme A (EC 2.3.1; RXN-15327)
   no enzyme is linked to this step in the database
   follows step 1
5. cyanidin 3-O-β-D-p-coumaroylglucoside + UDP-α-D-xylose => cyanidin 3-O-β-D-(p-coumaroyl)-sambubioside + UDP (EC 2.4.2; RXN-15328)
   enzyme: "cyanidin 3-O-p-coumaroylglucoside 2-O\""-xylosyltransferase", encoded by Manes.03G104400, Manes.09G018900
6. cyanidin 3-O-β-D-(p-coumaroyl)-sambubioside + UDP-α-D-glucose => cyanidin 3-O-[2"-O-(xylosyl)-6"-O-(p-coumaroyl) glucoside] 5-O-glucoside + UDP (EC 2.4.1; RXN-15330)
   no enzyme is linked to this step in the database
   follows step 3
7. cyanidin 3-O-[2"-O-(xylosyl)-6"-O-(p-coumaroyl) glucoside] 5-O-glucoside + malonyl-CoA + H+ => cyanidin 3-O-[2"-O-(xylosyl)-6"-O-(p-coumaroyl) glucoside] 5-O-malonylglucoside + coenzyme A (EC 2.3.1; RXN-15331)
   enzyme: "cyanidin 3-O-[2\""-O-(xylosyl)-6\""-O-(p-coumaroyl) glucoside] 5-O-glucoside malonyltransferase", encoded by Manes.01G095200
8. cyanidin 3-O-[2"-O-(xylosyl)-6"-O-(p-coumaroyl) glucoside] 5-O-malonylglucoside + 1-O-sinapoyl-β-D-glucose => cyanidin 3-O-[2"-O-(2"'-O-(sinapoyl) xylosyl) 6"-O-(p-coumaroyl) glucoside] 5-O-[6""-O-(malonyl) glucoside + D-glucopyranose (EC 2.3.1; RXN-15332)
   no enzyme is linked to this step in the database
9. cyanidin 3-O-[2"-O-(2"'-O-(sinapoyl) xylosyl) 6"-O-(p-coumaroyl) glucoside] 5-O-[6""-O-(malonyl) glucoside + 1-O-sinapoyl-β-D-glucose => cyanidin 3-O-[2"-O-(2"'-O-(sinapoyl) xylosyl) 6"-O-(p-O-(glucosyl)-p-coumaroyl) glucoside] 5-O-[6""-O-(malonyl) glucoside + sinapate + H+ (EC 2.4.1; RXN-15333)
   no enzyme is linked to this step in the database

Genes (19): Manes.S025000, Manes.18G029400, Manes.13G136600, Manes.13G051300, Manes.10G121800, Manes.10G097000, Manes.08G163200, Manes.07G018800, Manes.07G018700, Manes.07G018600, Manes.07G018500, Manes.07G018400, Manes.07G018200, Manes.06G030100, Manes.04G072200, Manes.03G024700, Manes.03G104400, Manes.09G018900, Manes.01G095200

Identifier: PWY-7450
Synonyms: Arabidopsis anthocyanin A11 biosynthesis
Pathway class: Anthocyanin Biosynthesis
Linked pathways: cyanidin -> anthocyanin biosynthesis
Evidence in the reference record: experimental
References: PMID 20035037, 11830144, 15807784, 21899608, 17425720, 17292360, 17600138, 23298714

Summary (from the reference record of this pathway):
The phenylpropanoid biosynthesis (see phenylpropanoid biosynthesis, initial reactions, phenylpropanoid biosynthesis) generates a multitude of compounds involved in structural integrity, plant defense and interactions with the biotic and abiotic environment [PMID 20035037]. It is also the gateway to a number of phenylpropanoid derivatives, for instance flavonoids which fulfill important roles in the reproduction and survival of plants. The model plant Arabidopsis thaliana represents the most thoroughly researched plant in terms of elucidating the biosynthetic routes, enzymes, encoding genes and regulatory aspects of the diverse compound classes originating from the basic phenylpropanoids. Descendants of this compounds, e.g. simple anthocyanins are often further modified by sequential hydroxylation, methylation, glucosylation and acylation which often results in complex anthocyanin structures such as the main anthocyanin found in Arabidopsis, i.e. -O-(2 [PMID 11830144]. Such modifications are discussed as metabolic events which may alter light-absorption properties, stabilize pigments, effect water solubility, lower enzymatic degradation and enhance their bioavailability in diet. The pathway depicted above describes the biosynthetic route of this compound also referred to as A11 according to the classification of [PMID 15807784]. Although the various steps leading to A11 have been enzymatically characterized and the reaction sequence is supported by experimental data certain modifications may still occur in a different order, for instance the xylosylation [PMID 21899608] or early acylation [PMID 17425720] of cyanidin-3-O-β-D-glucoside which is illustrated by the fork in the pathway which eventually merges into the formation of -O-xylosyl) 6. Nevertheless, in general the biosynthetic route to A11 is thought to proceed in a defined order rather than in a network of reactions [PMID 17425720]. Oftentimes enzymes catalyzing modification steps in secondary metabolism are characterized by broad substrate specificity and may not be identifiable through sequence homology which requires variegated approaches including transcriptomics and metabolomics analyses [PMID 17425720, 15807784, 17292360, 15908604]. The xylosylation at C-2" and the coumaryolation at C-6" appear to be the first modifications of cyanidin-3-O-β-D-glucoside because cyanidin 3,5-di-O-β-D-glucoside is not a suitable acceptor for the corresponding cyanidin 2"-xylosyltransferase [PMID 21899608] and cyanidin 6"-coumaroyltransferase [PMID 17425720]. Following the 5-O-glucosylation of -O-xylosyl) 6 [PMID 15807784] malonysation of the 5-Oglucose moiety is next because the cyanidin 5-O-glucoside 6"-O-malonyltransferase (5MaT) does not accept more advanced modified cyanide where the coumaroyl group has been further glucosylated [PMID 17292360]. In vivo experiments with Arabidopsis mutants with a knocked out serine carboxypeptidase-like (SCPL) enzyme that catalyzes sinapoylation indicate that this is the second to last step in the A11 formation [PMID 17600138] which biosynthesis is finalized by an acylglucose dependent anthocyanin glucosyltransferase [PMID 23298714].
